A KEGG organism pathway
Organism: Dickeya zeae (Prokaryotes > Bacteria > Enterobacteria > Dickeya)
Projected from a reference pathway through KEGG orthologs, so not all of it need apply to this organism.

## Reaction sequence 1
(1) 3-Phospho-D-glycerate => 3-Phosphonooxypyruvate. 3-Phospho-D-glycerate + NAD+ <=> 3-Phosphonooxypyruvate + NADH + H+ (R01513, EC 1.1.1.95). Catalysed by D-3-phosphoglycerate dehydrogenase / 2-oxoglutarate reductase: W909_04810, W909_17410.
(2) 3-Phosphonooxypyruvate => O-Phospho-L-serine. O-Phospho-L-serine + 2-Oxoglutarate <=> 3-Phosphonooxypyruvate + L-Glutamate (R04173, EC 2.6.1.52). Catalysed by phosphoserine aminotransferase: W909_00070, W909_08605.
(3) O-Phospho-L-serine => L-Serine. O-Phospho-L-serine + H2O <=> L-Serine + Orthophosphate (R00582, EC 3.1.3.3). Catalysed by phosphoserine phosphatase: serB (W909_02550); phosphoserine / homoserine phosphotransferase: thrH (W909_07030).

## Reaction sequence 2 (genes listed for only part of it)
(1) Formaldehyde => Glycerone. Reaction R01440. No gene is listed for this step.
(2) Glycerone => Glycerone phosphate. Reaction R01011. No gene is listed for this step.
(3) Glycerone phosphate <=> D-Fructose 1,6-bisphosphate. D-Fructose 1,6-bisphosphate <=> Glycerone phosphate + D-Glyceraldehyde 3-phosphate (R01068, EC 4.1.2.13). Catalysed by fructose-bisphosphate aldolase, class II: W909_17440.
(4) D-Fructose 1,6-bisphosphate => D-Fructose 6-phosphate. D-Fructose 1,6-bisphosphate + H2O <=> D-Fructose 6-phosphate + Orthophosphate (R00762, EC 3.1.3.11). Catalysed by fructose-1,6-bisphosphatase II: W909_19275; fructose-1,6-bisphosphatase I: W909_17515.

## Further reactions
  Glycine => L-Serine. 5,10-Methylenetetrahydrofolate + Glycine + H2O <=> Tetrahydrofolate + L-Serine (R00945, EC 2.1.2.1). Catalysed by glycine hydroxymethyltransferase: glyA (W909_14850).
  2-Phospho-D-glycerate <=> Phosphoenolpyruvate. 2-Phospho-D-glycerate <=> Phosphoenolpyruvate + H2O (R00658, EC 4.2.1.11). Catalysed by enolase 1/2/3: eno (W909_15965).
  Phosphoenolpyruvate => Oxaloacetate. Orthophosphate + Oxaloacetate <=> H2O + Phosphoenolpyruvate + CO2 (R00345, EC 4.1.1.31). Catalysed by phosphoenolpyruvate carboxylase: W909_00880.
  Oxaloacetate => (S)-Malate. (S)-Malate + NAD+ <=> Oxaloacetate + NADH + H+ (R00342, EC 1.1.1.37). Catalysed by malate dehydrogenase: W909_02980.
  Acetate <=> Acetyl phosphate. ATP + Acetate <=> ADP + Acetyl phosphate (R00315, EC 2.7.2.1). Catalysed by acetate kinase: W909_13455.
  Acetyl phosphate <=> Acetyl-CoA. Acetyl-CoA + Orthophosphate <=> CoA + Acetyl phosphate (R00230, EC 2.3.1.8). Catalysed by phosphate acetyltransferase: W909_13460.
  Acetate <=> Acetyl-CoA. ATP + Acetate + CoA <=> AMP + Diphosphate + Acetyl-CoA (R00235, EC 6.2.1.1). Catalysed by acetyl-CoA synthetase: W909_03610.
  (2R)-3-Sulfolactate => 3-Sulfopyruvate. (2R)-3-Sulfolactate + NAD+ <=> 3-Sulfopyruvate + NADH + H+ (R07136, EC 1.1.1.37). Catalysed by malate dehydrogenase: W909_02980.
  D-Fructose 6-phosphate => D-Fructose 1,6-bisphosphate. ATP + D-Fructose 6-phosphate <=> ADP + D-Fructose 1,6-bisphosphate (R00756, EC 2.7.1.11). Catalysed by 6-phosphofructokinase 1: W909_19315.
  L-Serine => 5,10-Methylenetetrahydromethanopterin. L-Serine + 5,6,7,8-Tetrahydromethanopterin <=> 5,10-Methylenetetrahydromethanopterin + Glycine + H2O (R09099, EC 2.1.2.1). Catalysed by glycine hydroxymethyltransferase: glyA.
  2-Phospho-D-glycerate <=> 3-Phospho-D-glycerate (R01518, EC 5.4.2.11). Catalysed by 2,3-bisphosphoglycerate-dependent phosphoglycerate mutase: gpmA (W909_06135); 2,3-bisphosphoglycerate-dependent phosphoglycerate mutase: W909_17370.
  Formate => CO2. Formate + NAD+ <=> H+ + CO2 + NADH (R00519, EC 1.17.1.9). Catalysed by formate dehydrogenase major subunit: W909_13240; formate dehydrogenase iron-sulfur subunit: W909_13235; formate dehydrogenase subunit gamma: W909_13230.
  CO2 => Formate. CO2 + Hydrogen <=> Formate (R12754, EC 1.17.98.5). Catalysed by formate dehydrogenase (hydrogenase) / hydrogen-dependent carbon dioxide reductase: W909_07150.
  Pyruvate => Phosphoenolpyruvate. ATP + Pyruvate + H2O <=> AMP + Phosphoenolpyruvate + Orthophosphate (R00199, EC 2.7.9.2). Catalysed by pyruvate, water dikinase: W909_11770.
  S-(Hydroxymethyl)glutathione => S-Formylglutathione. S-(Hydroxymethyl)glutathione + NAD+ <=> S-Formylglutathione + NADH + H+ (R06983, EC 1.1.1.284). Catalysed by S-(hydroxymethyl)glutathione dehydrogenase / alcohol dehydrogenase: W909_08295.
  S-Formylglutathione => Formate. S-Formylglutathione + H2O <=> Formate + Glutathione (R00527, EC 3.1.2.12). Catalysed by S-formylglutathione hydrolase: W909_08290.

## Compounds on the reference map, across all species
CO2; Pyruvate; Acetyl-CoA; Acetate; Oxaloacetate; Glycine; Glyoxylate; Formate; L-Serine; Formaldehyde; Phosphoenolpyruvate; L-Tyrosine; D-Fructose 6-phosphate; Tetrahydrofolate; Glycerone phosphate; D-Glyceraldehyde 3-phosphate; Methanol; 5,10-Methylenetetrahydrofolate; (S)-Malate; Hydroxypyruvate; Glycerone; 3-Phospho-D-glycerate; D-Ribulose 5-phosphate; Methylamine; Acetyl phosphate; D-Xylulose 5-phosphate; CO; D-Glycerate; 2-Oxoadipate; D-Fructose 1,6-bisphosphate; Tyramine; Dimethylamine; Trimethylamine; Sulfoacetaldehyde; 2-Phospho-D-glycerate; Methanofuran; Coenzyme F420; Formylmethanofuran; O-Phospho-L-serine; S-Formylglutathione; N-Methyl-L-glutamate; Reduced coenzyme F420; Trimethylamine N-oxide; 5,6,7,8-Tetrahydromethanopterin; 5-Formyl-5,6,7,8-tetrahydromethanopterin; Methane; 3-Phosphonooxypyruvate; Coenzyme M; 2-(Methylthio)ethanesulfonate; 5,10-Methenyltetrahydromethanopterin; L-Malyl-CoA; 5,10-Methylenetetrahydromethanopterin; 5-Methyl-5,6,7,8-tetrahydromethanopterin; Coenzyme B; 5-Amino-6-(1-D-ribitylamino)uracil; Coenzyme M 7-mercaptoheptanoylthreonine-phosphate heterodisulfide; 3-Sulfopyruvate; D-arabino-Hex-3-ulose 6-phosphate; (2R)-O-Phospho-3-sulfolactate; (2R)-3-Sulfolactate; S-(Hydroxymethyl)glutathione; (R)-(Homo)2-citrate; 2-Oxopimelate; 2-Oxosuberate; 7-Oxoheptanoic acid; 7-Mercaptoheptanoic acid; 7-Mercaptoheptanoylthreonine; (-)-threo-Iso(homo)2-citrate; (R)-(Homo)3-citrate; (-)-threo-Iso(homo)3-citrate; 5-Methyl-H4SPT; Tetrahydrosarcinapterin; Coenzyme F420-3; Coenzyme F420-1; Coenzyme F420-0; 7,8-Didemethyl-8-hydroxy-5-deazariboflavin; (2S)-Lactyl-2-diphospho-5'-guanosine; (2S)-2-Phospholactate; cis-(Homo)2-aconitate; cis-(Homo)3-aconitate; gamma-Glutamyltyramine; (5-Formylfuran-3-yl)methyl phosphate; [5-(Aminomethyl)furan-3-yl]methyl phosphate; [5-(Aminomethyl)furan-3-yl]methyl diphosphate; (4-{4-[2-(gamma-L-Glutamylamino)ethyl]phenoxymethyl}furan-2-yl)methanamine; 5-Amino-5-(4-hydroxybenzyl)-6-(D-ribitylimino)-5,6-dihydrouracil; Dehydro coenzyme F420-0; Enolpyruvoyl-2-diphospho-5'-guanosine

The pathway described above: Methane metabolism - Dickeya zeae
KEGG pathway dzc00680
Class: Metabolism > Energy metabolism

Methane is metabolized principally by methanotrophs and methanogens in the global carbon cycle. Methanotrophs consume methane as the only source of carbon, while methanogens produce methane as a metabolic byproduct. Methylotrophs, which are microorganisms that can obtain energy for growth by oxidizing one-carbon compounds, such as methanol and methane, are situated between methanotrophs and methanogens. Methanogens can obtain energy for growth by converting a limited number of substrates to methane under anaerobic conditions. Three types of methanogenic pathways are known: CO2 to methane, methanol to methane, and acetate to methane. Methanogens use 2-mercaptoethanesulfonate (CoM; coenzyme M) as the terminal methyl carrier in methanogenesis and have four enzymes for CoM biosynthesis. Coenzyme B-Coenzyme M heterodisulfide reductase (Hdr), requiring for the final reaction steps of methanogenic pathway, is divided into two types: cytoplasmic HdrABC in most methanogens and membrane-bound HdrED in Methanosarcina species. In methanotrophs and methyltrophs methane is oxidized to form formaldehyde, which is at the diverging point for further oxidation to CO2 for energy source and assimilation for biosynthesis. There are three pathways that convert formaldehyde to C2 or C3 compounds: serine pathway, ribulose monophosphate pathway, and xylulose monophosphate pathway. The first two pathways are found in prokaryotes and the third is found in yeast. As a special case of methylotrophs, various amines can be used as carbon sources in trimethylamine metabolism.

## Modules complete in this genome
  Serine biosynthesis, glycerate-3P => serine (M00020)

## Related pathways
  Glycolysis / Gluconeogenesis; Pentose phosphate pathway; Glycine, serine and threonine metabolism; Lysine biosynthesis; Glyoxylate and dicarboxylate metabolism; Riboflavin metabolism; Folate biosynthesis; Nitrogen metabolism; Sulfur metabolism
